Bile acid biosynthesis in Haliaeetus albicilla

Class: Lipid metabolism. Proteins placed by automatic annotation (unreviewed entries).

Member: cholesterol 7alpha-monooxygenase (EC 1.14.14.23). Genes: Cyp7a1 (HALALB_R11839, A0A091NV53)
  cholesterol + reduced [NADPH--hemoprotein reductase] + O2 = 7alpha-hydroxycholesterol + oxidized [NADPH--hemoprotein reductase] + H2O + H(+) [RHEA:21812]
